Tetrahydrofolate interconversion in Alloyangia pacifica

Class: One-carbon metabolism. Proteins placed by automatic annotation (unreviewed entries).

Member: glycine hydroxymethyltransferase (EC 2.1.2.1); D-alanine 2-hydroxymethyltransferase (EC 2.1.2.7). Genes: glyA (SAMN04488050_103306, A0A1I6RR50), glyA (SAMN04488050_1202, A0A1I6WG76)
  (6R)-5,10-methylene-5,6,7,8-tetrahydrofolate + glycine + H2O = (6S)-5,6,7,8-tetrahydrofolate + L-serine [RHEA:15481]
  (6R)-5,10-methylene-5,6,7,8-tetrahydrofolate + D-alanine + H2O = 2-methylserine + (6S)-5,6,7,8-tetrahydrofolate [RHEA:10064]
Member: methylenetetrahydrofolate reductase (NADH) (EC 1.5.1.54); methylenetetrahydrofolate reductase [NAD(P)H] (EC 1.5.1.20). Genes: SAMN04488050_1178 (A0A1I6WAA5)
  (6S)-5-methyl-5,6,7,8-tetrahydrofolate + NAD(+) = (6R)-5,10-methylene-5,6,7,8-tetrahydrofolate + NADH + H(+) [RHEA:19821]
Member: formate--tetrahydrofolate ligase (EC 6.3.4.3). Genes: fhs (SAMN04488050_102197, A0A1I6QNQ6)
  (6S)-5,6,7,8-tetrahydrofolate + formate + ATP = (6R)-10-formyltetrahydrofolate + ADP + phosphate [RHEA:20221]
Member: methenyltetrahydrofolate cyclohydrolase (EC 3.5.4.9); methylenetetrahydrofolate dehydrogenase (NADP(+)) (EC 1.5.1.5). Genes: folD (SAMN04488050_102199, A0A1I6QNV7)
  (6R)-5,10-methenyltetrahydrofolate + H2O = (6R)-10-formyltetrahydrofolate + H(+) [RHEA:23700]
  (6R)-5,10-methylene-5,6,7,8-tetrahydrofolate + NADP(+) = (6R)-5,10-methenyltetrahydrofolate + NADPH [RHEA:22812]
